A KEGG organism pathway
Organism: Aequorivita ciconiae (Prokaryotes > Bacteria > Bacteroidota > Aequorivita)
The steps and any description are KEGG's general ones. This genome's genes are matched to them by orthology.

Genes
htpG (EI546_05300): molecular chaperone HtpG [K04079]
EI546_00210: Hsp20/alpha crystallin family protein [K13993]
EI546_10350: Hsp20/alpha crystallin family protein [K13993]

This pathway is Protein processing in endoplasmic reticulum - Aequorivita ciconiae.
KEGG pathway aev04141
Class: Genetic Information Processing > Folding, sorting and degradation
